Organism: Arsukibacterium tuosuense. Proteins placed by automatic annotation (unreviewed entries).

Sub-pathway: IMP from inosine
Step 1 of 1: inosine kinase (EC 2.7.1.73). Genes: gsk (SAMN06297280_2731, A0A285J3Y4)
  inosine + ATP = IMP + ADP + H(+) [RHEA:21140]
  guanosine + ATP = GMP + ADP + H(+) [RHEA:27710]

Pathway: IMP biosynthesis via salvage pathway (purine metabolism) in Arsukibacterium tuosuense.
